A KEGG organism pathway
Organism: Anabaena cylindrica (Prokaryotes > Bacteria > Cyanobacteriota > Anabaena)
Projected from a reference pathway through KEGG orthologs, so not all of it need apply to this organism.

## Reactions
  UDP-N-acetyl-alpha-D-glucosamine => UDP-N-acetyl-3-(1-carboxyvinyl)-D-glucosamine. Phosphoenolpyruvate + UDP-N-acetyl-alpha-D-glucosamine <=> UDP-N-acetyl-3-(1-carboxyvinyl)-D-glucosamine + Orthophosphate (R00660, EC 2.5.1.7). Catalysed by UDP-N-acetylglucosamine 1-carboxyvinyltransferase: Anacy_4470.
  UDP-N-acetyl-3-(1-carboxyvinyl)-D-glucosamine => UDP-N-acetylmuramate. UDP-N-acetylmuramate + NAD+ <=> UDP-N-acetyl-3-(1-carboxyvinyl)-D-glucosamine + NADH + H+ (R03191, EC 1.3.1.98). Catalysed by UDP-N-acetylmuramate dehydrogenase: Anacy_0261.
  UDP-N-acetylmuramate => UDP-N-acetylmuramoyl-L-alanine. ATP + UDP-N-acetylmuramate + L-Alanine <=> ADP + Orthophosphate + UDP-N-acetylmuramoyl-L-alanine (R03193, EC 6.3.2.8). Catalysed by UDP-N-acetylmuramate--alanine ligase: Anacy_0262.
  UDP-N-acetylmuramoyl-L-alanine => UDP-N-acetylmuramoyl-L-alanyl-D-glutamate. ATP + UDP-N-acetylmuramoyl-L-alanine + D-Glutamate <=> ADP + Orthophosphate + UDP-N-acetylmuramoyl-L-alanyl-D-glutamate (R02783, EC 6.3.2.9). Catalysed by UDP-N-acetylmuramoylalanine--D-glutamate ligase: Anacy_2275.
  UDP-N-acetylmuramoyl-L-alanyl-gamma-D-glutamyl-L-lysine + D-Alanyl-D-alanine => UDPMurNAc(oyl-L-Ala-D-gamma-Glu-L-Lys-D-Ala-D-Ala). ATP + UDP-N-acetylmuramoyl-L-alanyl-gamma-D-glutamyl-L-lysine + D-Alanyl-D-alanine <=> ADP + Orthophosphate + UDPMurNAc(oyl-L-Ala-D-gamma-Glu-L-Lys-D-Ala-D-Ala) (R04573, EC 6.3.2.10). Catalysed by UDP-N-acetylmuramoyl-tripeptide--D-alanyl-D-alanine ligase: Anacy_1953.
  UDPMurNAc(oyl-L-Ala-D-gamma-Glu-L-Lys-D-Ala-D-Ala) + di-trans,poly-cis-Undecaprenyl phosphate => MurAc(oyl-L-Ala-D-gamma-Glu-L-Lys-D-Ala-D-Ala)-diphospho-undecaprenol. UDPMurNAc(oyl-L-Ala-D-gamma-Glu-L-Lys-D-Ala-D-Ala) + di-trans,poly-cis-Undecaprenyl phosphate <=> UMP + MurAc(oyl-L-Ala-D-gamma-Glu-L-Lys-D-Ala-D-Ala)-diphospho-undecaprenol (R05629, EC 2.7.8.13). Catalysed by phospho-N-acetylmuramoyl-pentapeptide-transferase: Anacy_1582.
  MurAc(oyl-L-Ala-D-gamma-Glu-L-Lys-D-Ala-D-Ala)-diphospho-undecaprenol => Undecaprenyl-diphospho-N-acetylmuramoyl-(N-acetylglucosamine)-L-alanyl-gamma-D-glutamyl-L-lysyl-D-alanyl-D-alanine. MurAc(oyl-L-Ala-D-gamma-Glu-L-Lys-D-Ala-D-Ala)-diphospho-undecaprenol + UDP-N-acetyl-alpha-D-glucosamine <=> Undecaprenyl-diphospho-N-acetylmuramoyl-(N-acetylglucosamine)-L-alanyl-gamma-D-glutamyl-L-lysyl-D-alanyl-D-alanine + UDP (R05662, EC 2.4.1.227). Catalysed by UDP-N-acetylglucosamine--N-acetylmuramyl-(pentapeptide) pyrophosphoryl-undecaprenol N-acetylglucosamine transferase: Anacy_3725.
  Undecaprenyl-diphospho-N-acetylmuramoyl-(N-acetylglucosamine)-L-alanyl-gamma-D-glutamyl-L-lysyl-D-alanyl-D-alanine => Undecaprenyl-diphospho-N-acetylmuramoyl-(N-acetylglucosamine)-L-alanyl-D-isoglutaminyl-L-lysyl-D-alanyl-D-alanine. ATP + Undecaprenyl-diphospho-N-acetylmuramoyl-(N-acetylglucosamine)-L-alanyl-gamma-D-glutamyl-L-lysyl-D-alanyl-D-alanine + Ammonia <=> ADP + Orthophosphate + Undecaprenyl-diphospho-N-acetylmuramoyl-(N-acetylglucosamine)-L-alanyl-D-isoglutaminyl-L-lysyl-D-alanyl-D-alanine (R05030, EC 6.3.5.13). Catalysed by lipid II isoglutaminyl synthase (glutamine-hydrolysing): Anacy_4537; lipid II isoglutaminyl synthase (glutamine-hydrolysing): Anacy_5262.
  UDP-N-acetylmuramoyl-L-alanyl-D-glutamate => UDP-N-acetylmuramoyl-L-alanyl-gamma-D-glutamyl-meso-2,6-diaminopimelate. ATP + UDP-N-acetylmuramoyl-L-alanyl-D-glutamate + meso-2,6-Diaminoheptanedioate <=> ADP + Orthophosphate + UDP-N-acetylmuramoyl-L-alanyl-gamma-D-glutamyl-meso-2,6-diaminopimelate (R02788, EC 6.3.2.13). Catalysed by UDP-N-acetylmuramoyl-L-alanyl-D-glutamate--2,6-diaminopimelate ligase: Anacy_3204.
  UDP-N-acetylmuramoyl-L-alanyl-gamma-D-glutamyl-meso-2,6-diaminopimelate + D-Alanyl-D-alanine => UDP-N-acetylmuramoyl-L-alanyl-D-glutamyl-6-carboxy-L-lysyl-D-alanyl-D-alanine. ATP + UDP-N-acetylmuramoyl-L-alanyl-gamma-D-glutamyl-meso-2,6-diaminopimelate + D-Alanyl-D-alanine <=> ADP + Orthophosphate + UDP-N-acetylmuramoyl-L-alanyl-D-glutamyl-6-carboxy-L-lysyl-D-alanyl-D-alanine (R04617, EC 6.3.2.10). Catalysed by UDP-N-acetylmuramoyl-tripeptide--D-alanyl-D-alanine ligase: Anacy_1953.
  UDP-N-acetylmuramoyl-L-alanyl-D-glutamyl-6-carboxy-L-lysyl-D-alanyl-D-alanine + di-trans,poly-cis-Undecaprenyl phosphate => Undecaprenyl-diphospho-N-acetylmuramoyl-L-alanyl-D-glutamyl-meso-2,6-diaminopimeloyl-D-alanyl-D-alanine. UDP-N-acetylmuramoyl-L-alanyl-D-glutamyl-6-carboxy-L-lysyl-D-alanyl-D-alanine + di-trans,poly-cis-Undecaprenyl phosphate <=> UMP + Undecaprenyl-diphospho-N-acetylmuramoyl-L-alanyl-D-glutamyl-meso-2,6-diaminopimeloyl-D-alanyl-D-alanine (R05630, EC 2.7.8.13). Catalysed by phospho-N-acetylmuramoyl-pentapeptide-transferase: Anacy_1582.
  Undecaprenyl-diphospho-N-acetylmuramoyl-L-alanyl-D-glutamyl-meso-2,6-diaminopimeloyl-D-alanyl-D-alanine => Undecaprenyl-diphospho-N-acetylmuramoyl-(N-acetylglucosamine)-L-alanyl-D-glutamyl-meso-2,6-diaminopimeloyl-D-alanyl-D-alanine. Undecaprenyl-diphospho-N-acetylmuramoyl-L-alanyl-D-glutamyl-meso-2,6-diaminopimeloyl-D-alanyl-D-alanine + UDP-N-acetyl-alpha-D-glucosamine <=> Undecaprenyl-diphospho-N-acetylmuramoyl-(N-acetylglucosamine)-L-alanyl-D-glutamyl-meso-2,6-diaminopimeloyl-D-alanyl-D-alanine + UDP (R05032, EC 2.4.1.227). Catalysed by UDP-N-acetylglucosamine--N-acetylmuramyl-(pentapeptide) pyrophosphoryl-undecaprenol N-acetylglucosamine transferase: Anacy_3725.
  UDP-N-acetyl-3-(1-carboxyvinyl)-D-glucosamine => UDP-N-acetylmuramate. UDP-N-acetylmuramate + NADP+ <=> UDP-N-acetyl-3-(1-carboxyvinyl)-D-glucosamine + NADPH + H+ (R03192, EC 1.3.1.98). Catalysed by UDP-N-acetylmuramate dehydrogenase: Anacy_0261.
  D-Alanine <=> D-Alanyl-D-alanine. ATP + 2 D-Alanine <=> ADP + Orthophosphate + D-Alanyl-D-alanine (R01150, EC 6.3.2.4). Catalysed by D-alanine-D-alanine ligase: Anacy_2243.
  trans,trans-Farnesyl diphosphate => di-trans,poly-cis-Undecaprenyl diphosphate. trans,trans-Farnesyl diphosphate + 8 Isopentenyl diphosphate <=> di-trans,poly-cis-Undecaprenyl diphosphate + 8 Diphosphate (R06447, EC 2.5.1.31). Catalysed by undecaprenyl diphosphate synthase: Anacy_4305.
  di-trans,poly-cis-Undecaprenyl diphosphate => di-trans,poly-cis-Undecaprenyl phosphate. di-trans,poly-cis-Undecaprenyl diphosphate + H2O <=> di-trans,poly-cis-Undecaprenyl phosphate + Orthophosphate (R05627, EC 3.6.1.27). Catalysed by undecaprenyl-diphosphatase: Anacy_4873.

## Other genes on the map
  Anacy_4381: penicillin-binding protein, 1A family [K05366; EC 2.4.99.28, 3.4.16.4]
  Anacy_0325: penicillin-binding protein, 1A family [K05366; EC 2.4.99.28, 3.4.16.4]
  Anacy_3027: penicillin-binding protein, 1A family [K05366; EC 2.4.99.28, 3.4.16.4]
  Anacy_2329: penicillin-binding protein 1C [K05367; EC 2.4.99.28]
  Anacy_3181: peptidoglycan glycosyltransferase [K05515; EC 3.4.16.4]
  Anacy_4735: Peptidoglycan glycosyltransferase [K03587; EC 3.4.16.4]
  Anacy_2990: D-alanyl-D-alaninecarboxypeptidase/D-alanyl-D-al anine-endopeptidase [K07259; EC 3.4.16.4, 3.4.21.-]
  Anacy_3182: D-Ala-D-Ala carboxypeptidase [K07260; EC 3.4.17.14]

The pathway described above: Peptidoglycan biosynthesis - Anabaena cylindrica
KEGG pathway acy00550
Class: Metabolism > Glycan biosynthesis and metabolism
